Organism: Secale cereale
Source: MapMan bin assignment (PLAZA 5.0)

Genes assigned to this bin (3):
- GWHGASIY015371
- GWHGASIY023125
- GWHGASIY023176

MapMan bin: Vesicle trafficking > post-Golgi trafficking > clathrin coated vesicle (CCV) machinery > TPLATE cargo co-adaptor complex > component TWD40
Identifier: 22.3.1.7.4
Parent bin: Vesicle trafficking > post-Golgi trafficking > clathrin coated vesicle (CCV) machinery > TPLATE cargo co-adaptor complex
